Pathway: Riboflavin metabolism - Promethearchaeum syntrophicum
KEGG pathway psyt00740
Organism: Promethearchaeum syntrophicum (Prokaryotes > Archaea > Promethearchaeota > Promethearchaeum)
Derived from the reference map by orthology, which does not show that the pathway is active here.
Class: Metabolism > Metabolism of cofactors and vitamins

[Reactions]
- GTP => 2,5-Diamino-6-(5-phospho-D-ribosylamino)pyrimidin-4(3H)-one. GTP + 4 H2O <=> Formate + 2,5-Diamino-6-(5-phospho-D-ribosylamino)pyrimidin-4(3H)-one + 2 Orthophosphate (R00425, EC 3.5.4.25). Catalysed by GTP cyclohydrolase II: ribA (DSAG12_00511).
- D-Ribulose 5-phosphate => L-3,4-Dihydroxybutan-2-one 4-phosphate. D-Ribulose 5-phosphate <=> L-3,4-Dihydroxybutan-2-one 4-phosphate + Formate (R07281, EC 4.1.99.12). Catalysed by 3,4-dihydroxy 2-butanone 4-phosphate synthase / GTP cyclohydrolase II: ribA.
- FMN => FAD. ATP + FMN <=> Diphosphate + FAD (R00161, EC 2.7.7.2). Catalysed by FAD synthetase: ribL_2 (DSAG12_01819).
- Riboflavin => FMN. CTP + Riboflavin <=> CDP + FMN (R08574, EC 2.7.1.161). Catalysed by riboflavin kinase, archaea type: ribK (DSAG12_01900).
- Dimethylallyl diphosphate => Dimethylallyl phosphate. Dimethylallyl diphosphate + H2O <=> Dimethylallyl phosphate + Orthophosphate (R12896, EC 3.6.1.-). Catalysed by ADP-ribose diphosphatase: DSAG12_00974.
